Carbohydrates and related molecules in Bacillus alkalitelluris 10368
Subsystem of EMBL GEMs Bacillus alkalitelluris 10368, a genome-scale metabolic model of Bacillus alkalitelluris 10368. It holds 7 reactions and 8 genes.
The model file names no subsystems; reactions are grouped by the subsystem or pathway that their identifiers have in BiGG, VMH, KEGG or MetaCyc, so a group may be only a fragment of its pathway.

- H2O + NAD+ + Aminoacetaldehyde → Glycine + H+ + NADH in the cytosol. Aldehyde dehydrogenase  aminoacetaldehyde  NAD, no gene assigned.
- L-Arabinose + H+ + NADPH ⇌ NADP+ + L Arabinitol in the cytosol. Arabinose reductase (EC 1.1.1.2, 1.1.1.21), encoded by WP_088076674.1.
- 2 Glyoxylate + H+ → CO2 + 2 Hydroxy 3 oxopropanoate in the cytosol. Glyoxalate carboligase (EC 4.1.1.47), no gene assigned.
- (R)-Glycerate + NAD+ ⇌ H+ + NADH + 2 Hydroxy 3 oxopropanoate in the cytosol. 2 hydroxy 3 oxopropionate reductase  NAD (EC 1.1.1, 1.1.1.60), encoded by WP_088077131.1.
- ATP + D Gluconate → 6-Phospho-D-gluconate + ADP + H+ in the cytosol. Gluconokinase (EC 2.7.1.12), encoded by WP_088073698.1.
- 3 H2O + Alpha L Arabinan → 3 L-Arabinose in the extracellular space. Alpha N arabinofuranosidase, encoded by WP_088076309.1 or WP_088076651.1.
- FADH2 [cytosol] + 2 H+ [extracellular space] + Menaquinone 7 [cytosol] → FAD [cytosol] + 2 H+ [cytosol] + Menaquinol 7 [cytosol]. Succinate dehydrogenase, encoded by WP_088076139.1 and WP_088076140.1 and WP_088076141.1.